A KEGG organism pathway
Organism: Rhodothermaceae bacterium RA (Prokaryotes > Bacteria > Rhodothermota > unclassified Rhodothermaceae)
Projected from a reference pathway through KEGG orthologs, so not all of it need apply to this organism.

Reactions
  UDP-glucose <=> UDP-glucuronate. UDP-glucose + H2O + 2 NAD+ <=> UDP-glucuronate + 2 NADH + 2 H+ (R00286, EC 1.1.1.22). Catalysed by UDPglucose 6-dehydrogenase: AWN76_000940.
  Xylitol <=> D-Xylulose. Xylitol + NAD+ <=> D-Xylulose + NADH + H+ (R01896, EC 1.1.1.14). Catalysed by L-iditol 2-dehydrogenase: AWN76_005500.
  D-Xylulose <=> D-Xylulose 5-phosphate. ATP + D-Xylulose <=> ADP + D-Xylulose 5-phosphate (R01639, EC 2.7.1.17). Catalysed by xylulokinase: AWN76_004125.
  D-Glucose 1-phosphate => UDP-glucose. UTP + D-Glucose 1-phosphate <=> Diphosphate + UDP-glucose (R00289, EC 2.7.7.9). Catalysed by UTP--glucose-1-phosphate uridylyltransferase: AWN76_008970.
  D-Tagaturonate => D-Altronate. D-Altronate + NAD+ <=> D-Tagaturonate + NADH + H+ (R02555, EC 1.1.1.58). Catalysed by tagaturonate reductase: AWN76_010960.
  D-Altronate => 2-Dehydro-3-deoxy-D-gluconate. D-Altronate <=> 2-Dehydro-3-deoxy-D-gluconate + H2O (R01540, EC 4.2.1.7). Catalysed by altronate hydrolase: AWN76_012375.
  D-Glucuronate <=> D-Glucuronate 1-phosphate. ATP + D-Glucuronate <=> ADP + D-Glucuronate 1-phosphate (R01476, EC 2.7.1.43). Catalysed by glucuronokinase: AWN76_008975.
  3-Dehydro-L-gulonate <=> (4R,5S)-4,5,6-Trihydroxy-2,3-dioxohexanoate. 3-Dehydro-L-gulonate + NAD+ <=> (4R,5S)-4,5,6-Trihydroxy-2,3-dioxohexanoate + NADH + H+ (R02637, EC 1.1.1.130). Catalysed by 3-dehydro-L-gulonate 2-dehydrogenase: AWN76_004040.
  3-Dehydro-L-gulonate <=> (4R,5S)-4,5,6-Trihydroxy-2,3-dioxohexanoate. 3-Dehydro-L-gulonate + NADP+ <=> (4R,5S)-4,5,6-Trihydroxy-2,3-dioxohexanoate + NADPH + H+ (R02639, EC 1.1.1.130). Catalysed by 3-dehydro-L-gulonate 2-dehydrogenase: AWN76_004040.
  L-Xylulose <=> L-Xylulose 1-phosphate. ATP + L-Xylulose <=> ADP + L-Xylulose 1-phosphate (R01902, EC 2.7.1.5). Catalysed by rhamnulokinase: AWN76_002920.
  L-Xylulose <=> L-Lyxose (R01906, EC 5.3.1.-). Catalysed by L-rhamnose isomerase / sugar isomerase: AWN76_004140.
  2,5-Dioxopentanoate => 2-Oxoglutarate. 2,5-Dioxopentanoate + NAD+ + H2O <=> 2-Oxoglutarate + NADH + H+ (R11768, EC 1.2.1.-). Catalysed by alpha-ketoglutaric semialdehyde dehydrogenase: AWN76_003290.
  D-Xylose <=> D-Xylulose (R01432, EC 5.3.1.5). Catalysed by xylose isomerase: AWN76_004085.
  4-Deoxy-L-threo-hex-4-enopyranuronate <=> 5-Dehydro-4-deoxy-D-glucuronate (R13196, EC 4.2.99.25). Catalysed by unsaturated pyranuronate lyase: AWN76_018395.
  D-Ribulose 5-phosphate <=> D-Xylulose 5-phosphate (R01529, EC 5.1.3.1). Catalysed by ribulose-phosphate 3-epimerase: AWN76_012150.
  D-Ribulose <=> D-Ribulose 5-phosphate. ATP + D-Ribulose <=> ADP + D-Ribulose 5-phosphate (R01526, EC 2.7.1.16). Catalysed by L-ribulokinase: AWN76_012315.
  L-Ribulose <=> L-Ribulose 5-phosphate. ATP + L-Ribulose <=> ADP + L-Ribulose 5-phosphate (R02439, EC 2.7.1.16). Catalysed by L-ribulokinase: AWN76_012315.
  L-Ribulose 5-phosphate <=> L-Xylulose 5-phosphate (R03244, EC 5.1.3.22). Catalysed by L-ribulose-5-phosphate 3-epimerase: AWN76_009125.
  L-Ribulose 5-phosphate <=> D-Xylulose 5-phosphate (R05850, EC 5.1.3.4). Catalysed by L-ribulose-5-phosphate 4-epimerase: araD (AWN76_012310).

This pathway is Pentose and glucuronate interconversions - Rhodothermaceae bacterium RA.
KEGG pathway rbar00040
Class: Metabolism > Carbohydrate metabolism
